One subsystem of EMBL GEMs Bacillus aidingensis DSM 18341, a genome-scale metabolic model of Bacillus aidingensis DSM 18341: 7 reactions and 11 genes.
The model file names no subsystems; reactions are grouped by the subsystem or pathway that their identifiers have in BiGG, VMH, KEGG or MetaCyc, so a group may be only a fragment of its pathway.

1. Acetate kinase, EC 2.7.2.15
   Acetate + ATP <=> Acetyl phosphate + ADP  (cytosol)
   Genes: WP_026701388.1

2. Phosphotransacetylase, EC 2.3.1.8
   Acetyl-CoA + Phosphate <=> Acetyl phosphate + CoA  (cytosol)
   Genes: WP_026703004.1

3. Acetyl-CoA synthetase, EC 6.2.1.1
   Acetate + ATP + CoA => Acetyl-CoA + AMP + Diphosphate  (cytosol)
   Genes: WP_026700472.1 or WP_026701370.1 or (WP_026701370.1 and WP_051302146.1)

4. Succinyl-CoA:acetate CoA transferase, EC 2.8.3.18
   Acetate + Succinyl-CoA <=> Acetyl-CoA + Succinate  (cytosol)
   Genes: WP_026702237.1

5. Aldose reductase (acetol)
   Acetol + H+ + NADPH => (S)-Propane-1,2-diol + NADP+  (cytosol)

6. Alcohol dehydrogenase  reverse rxn  acetaldehyde   ethanol, EC 1.1.1.71
   Acetaldehyde + H+ + NADH => Ethanol + NAD+  (cytosol)
   Genes: WP_026702632.1 or WP_026702918.1 or WP_084414158.1

7. Alcohol dehydrogenase (ethanol), EC 1.1.1.71
   Ethanol + NAD+ <=> Acetaldehyde + H+ + NADH  (cytosol)
   Genes: WP_026699752.1 or WP_026700631.1 or WP_026702918.1 or WP_084414158.1

Genes: WP_026701388.1, WP_026700472.1, WP_026701370.1, WP_051302146.1, WP_026702632.1, WP_026702918.1, WP_084414158.1, WP_026699752.1, WP_026700631.1, WP_026703004.1, WP_026702237.1

Subsystem: Pyruvate metabolism